Organism: Corallococcus coralloides DSM 2259, genome GCF_000255295.1 (Myxococcota); 3 of 3 orthologous groups of one pathway present.

- LipA, Lipoate synthase (COG0320; EC 2.8.1.8): COCOR_RS18650 (WP_014396538.1, 309 aa)
  [[Fe-S] cluster scaffold protein carrying a second [4Fe-4S](2+) cluster] + N(6)-octanoyl-L-lysyl-[protein] + 2 oxidized [2Fe-2S]-[ferredoxin] + 2 S-adenosyl-L-methionine + 4 H(+) = [[Fe-S] cluster scaffold protein] + N(6)-[(R)-dihydrolipoyl]-L-lysyl-[protein] + 4 Fe(3+) + 2 hydrogen sulfide + 2 5'-deoxyadenosine + 2 L-methionine + 2 reduced [2Fe-2S]-[ferredoxin]
- LipB, Lipoate-protein ligase B (COG0321; EC 2.3.1.181): COCOR_RS18665 (WP_014396541.1, 361 aa)
  octanoyl-[ACP] + L-lysyl-[protein] = N(6)-octanoyl-L-lysyl-[protein] + holo-[ACP] + H(+)
- LplA, Lipoate-protein ligase A (COG0095; EC 6.3.1.20): COCOR_RS26345 (WP_014398068.1, 342 aa)
  L-lysyl-[lipoyl-carrier protein] + (R)-lipoate + ATP = N(6)-[(R)-lipoyl]-L-lysyl-[lipoyl-carrier protein] + AMP + diphosphate + H(+)

Pathway or system: Lipoate biosynthesis.
